L-leucine biosynthesis in Spirosoma arboris

Class: Amino-acid biosynthesis. Proteins placed by automatic annotation (unreviewed entries).

Sub-pathway: L-leucine from 3-methyl-2-oxobutanoate
Step 2 of 4: 3-isopropylmalate dehydratase (EC 4.2.1.33). Genes: leuD (GO755_11290, A0A7K1SA27), leuC (GO755_11295, A0A7K1SAP1)
  (2R,3S)-3-isopropylmalate = (2S)-2-isopropylmalate [RHEA:32287]
Step 3 of 4: 3-isopropylmalate dehydrogenase (EC 1.1.1.85). Genes: leuB (GO755_11275, A0A7K1S9V0)
  (2R,3S)-3-isopropylmalate + NAD(+) = 4-methyl-2-oxopentanoate + CO2 + NADH [RHEA:32271]
Step 4 of 4: branched-chain-amino-acid transaminase (EC 2.6.1.42). Genes: GO755_04030 (A0A7K1S5U9)
  L-isoleucine + 2-oxoglutarate = (S)-3-methyl-2-oxopentanoate + L-glutamate [RHEA:24801]
  L-leucine + 2-oxoglutarate = 4-methyl-2-oxopentanoate + L-glutamate [RHEA:18321]
  L-valine + 2-oxoglutarate = 3-methyl-2-oxobutanoate + L-glutamate [RHEA:24813]
